L-methionine biosynthesis via salvage pathway in Microbacterium hominis

Class: Amino-acid biosynthesis. Proteins placed by automatic annotation (unreviewed entries).

Sub-pathway: S-methyl-5-thio-alpha-D-ribose 1-phosphate from S-methyl-5'-thioadenosine (phosphorylase route)
Step 1 of 1: S-methyl-5'-thioadenosine phosphorylase (EC 2.4.2.28). Genes: mtnP (HQM25_08500, A0A7D4UBC1)
  S-methyl-5'-thioadenosine + phosphate = 5-(methylsulfanyl)-alpha-D-ribose 1-phosphate + adenine [RHEA:11852]
